Starch biosynthesis in Raphanus sativus

Class: Glycan biosynthesis. Proteins placed by automatic annotation (unreviewed entries).

Member: glucose-1-phosphate adenylyltransferase (EC 2.7.7.27). Genes: LOC108805128 (A0A6J0JCH8), LOC108814339 (A0A6J0K409), LOC108845579 (A0A6J0MQ76), LOC108854292 (A0A6J0NHM7), LOC108855217 (A0A6J0NIA0)
  alpha-D-glucose 1-phosphate + ATP + H(+) = ADP-alpha-D-glucose + diphosphate [RHEA:12120]
Member: starch synthase (EC 2.4.1.21). Genes: LOC108805072 (A0A6J0JA40), LOC108818797 (A0A6J0KI33), LOC108822675 (A0A6J0KTU4), LOC108855838 (A0A6J0NKU4)
  [(1->4)-alpha-D-glucosyl](n) + ADP-alpha-D-glucose = [(1->4)-alpha-D-glucosyl](n+1) + ADP + H(+) [RHEA:18189]
Other members. Genes: LOC108805102 (A0A6J0JCE5), LOC108812979 (A0A6J0K0E0), LOC108817346 (A0A6J0KBX2), LOC108863044 (A0A6J0P773)
